ecHumanGEM (ecModels, model): Arachidonic acid metabolism (part 7 of 7)
Organism: Homo sapiens
1566 reactions and 108 genes.

1376. (No6) (HMR_1049No6)
   4.1459e-07 prot_P59796 [cytosol] + pmet_HMR_1049 [endoplasmic reticulum] -> hepoxilin A3 [endoplasmic reticulum]
   Genes: GPX6

1377. (No7) (HMR_1049No7)
   4.1459e-07 prot_P22352 [cytosol] + pmet_HMR_1049 [endoplasmic reticulum] -> hepoxilin A3 [endoplasmic reticulum]
   Genes: GPX3

1378. (No8) (HMR_1049No8)
   4.1459e-07 prot_O75715 [cytosol] + pmet_HMR_1049 [endoplasmic reticulum] -> hepoxilin A3 [endoplasmic reticulum]
   Genes: GPX5

1379. (No9) (HMR_1049No9)
   4.1459e-07 prot_P07203 [cytosol] + pmet_HMR_1049 [endoplasmic reticulum] -> hepoxilin A3 [endoplasmic reticulum]
   Genes: GPX1

1380. (No1) (HMR_1062No1)
   arachidonate + O2 + 6.0386e-06 prot_P18054 -> 8(S)-HPETE  (cytosol)
   Genes: ALOX12

1381. (No1) (HMR_1064No1)
   arachidonate + O2 + 6.0386e-06 prot_P18054 -> (11R)-HPETE  (cytosol)
   Genes: ALOX12

1382. (No1) (HMR_1079No1)
   arachidonate + glycerol + 5 H+ + 3.0864e-05 prot_O00519 -> 2 H2O + noladin-ether  (cytosol)
   Genes: FAAH

1383. (arm) (arm_HMR_3015)
   arachidonyl-CoA + H2O -> pmet_HMR_3015  (peroxisome)
   Genes: ACOT7 or ACOT2 or PPT1 or BAAT or ACOT4 or ACOT1 or ACOT6 or PPT2 or EGFL8

1384. (No1) (HMR_3015No1)
   1.5964e-07 prot_O00154 [cytosol] + pmet_HMR_3015 [peroxisome] -> arachidonate [peroxisome] + CoA [peroxisome] + H+ [peroxisome]
   Genes: ACOT7

1385. (arm) (arm_HMR_0987)
   arachidonate + O2 -> pmet_HMR_0987  (peroxisome)
   Genes: ALOX15 or ALOX15B

1386. (No1) (HMR_0987No1)
   6.0386e-06 prot_P16050 [cytosol] + pmet_HMR_0987 [peroxisome] -> 15(S)-HPETE [peroxisome]
   Genes: ALOX15

1387. (No1) (HMR_1018No1)
   15(S)-HPETE [peroxisome] + O2 [peroxisome] + 2.1204e-05 prot_P09917 [cytosol] -> 5,6-epoxytetraene [peroxisome] + H2O2 [peroxisome]
   Genes: ALOX5

1388. (arm) (arm_HMR_1023)
   5,6-epoxytetraene + H2O -> pmet_HMR_1023  (peroxisome)
   Genes: EPHX2 or EPHX1

1389. (No1) (HMR_1023No1)
   5.5556e-05 prot_P34913 [cytosol] + pmet_HMR_1023 [peroxisome] -> lipoxin B4 [peroxisome]
   Genes: EPHX2

1390. (reversible) (arm) (arm_HMR_1023_REV)
   lipoxin B4 -> pmet_HMR_1023_REV  (peroxisome)
   Genes: EPHX2 or EPHX1

1391. (reversible) (No1) (HMR_1023_REVNo1)
   5.5556e-05 prot_P34913 [cytosol] + pmet_HMR_1023_REV [peroxisome] -> 5,6-epoxytetraene [peroxisome] + H2O [peroxisome]
   Genes: EPHX2

1392. (arm) (arm_HMR_1028)
   5,6-epoxytetraene + H2O -> pmet_HMR_1028  (peroxisome)
   Genes: EPHX2 or EPHX1

1393. (No1) (HMR_1028No1)
   5.5556e-05 prot_P34913 [cytosol] + pmet_HMR_1028 [peroxisome] -> lipoxin A4 [peroxisome]
   Genes: EPHX2

1394. (reversible) (arm) (arm_HMR_1028_REV)
   lipoxin A4 -> pmet_HMR_1028_REV  (peroxisome)
   Genes: EPHX2 or EPHX1

1395. (reversible) (No1) (HMR_1028_REVNo1)
   5.5556e-05 prot_P34913 [cytosol] + pmet_HMR_1028_REV [peroxisome] -> 5,6-epoxytetraene [peroxisome] + H2O [peroxisome]
   Genes: EPHX2

1396. (reversible) (No2) (HMR_1028_REVNo2)
   5.2411e-06 prot_P07099 [cytosol] + pmet_HMR_1028_REV [peroxisome] -> 5,6-epoxytetraene [peroxisome] + H2O [peroxisome]
   Genes: EPHX1

1397. (No2) (HMR_1028No2)
   5.2411e-06 prot_P07099 [cytosol] + pmet_HMR_1028 [peroxisome] -> lipoxin A4 [peroxisome]
   Genes: EPHX1

1398. (reversible) (No2) (HMR_1023_REVNo2)
   5.2411e-06 prot_P07099 [cytosol] + pmet_HMR_1023_REV [peroxisome] -> 5,6-epoxytetraene [peroxisome] + H2O [peroxisome]
   Genes: EPHX1

1399. (No2) (HMR_1023No2)
   5.2411e-06 prot_P07099 [cytosol] + pmet_HMR_1023 [peroxisome] -> lipoxin B4 [peroxisome]
   Genes: EPHX1

1400. (No2) (HMR_0987No2)
   6.0386e-06 prot_O15296 [cytosol] + pmet_HMR_0987 [peroxisome] -> 15(S)-HPETE [peroxisome]
   Genes: ALOX15B

1401. (arm) (arm_HMR_0996)
   arachidonate + H+ + NADPH + O2 -> pmet_HMR_0996  (peroxisome)
   Genes: PTGS2 or PTGS1

1402. (No1) (HMR_0996No1)
   0.041646 prot_P35354 [cytosol] + pmet_HMR_0996 [peroxisome] -> 15(R)-HETE [peroxisome] + H2O [peroxisome] + NADP+ [peroxisome]
   Genes: PTGS2

1403. (No1) (HMR_0999No1)
   15(R)-HETE [peroxisome] + O2 [peroxisome] + 2.1204e-05 prot_P09917 [cytosol] -> (5S,6S)-epoxy-(15R)-hydroxy-ETE [peroxisome] + H2O [peroxisome]
   Genes: ALOX5

1404. (arm) (arm_HMR_1003)
   (5S,6S)-epoxy-(15R)-hydroxy-ETE + H2O -> pmet_HMR_1003  (peroxisome)
   Genes: EPHX2 or EPHX1

1405. (No1) (HMR_1003No1)
   5.5556e-05 prot_P34913 [cytosol] + pmet_HMR_1003 [peroxisome] -> 15-epi-lipoxin A4 [peroxisome]
   Genes: EPHX2

1406. (reversible) (arm) (arm_HMR_1003_REV)
   15-epi-lipoxin A4 -> pmet_HMR_1003_REV  (peroxisome)
   Genes: EPHX2 or EPHX1

1407. (reversible) (No1) (HMR_1003_REVNo1)
   5.5556e-05 prot_P34913 [cytosol] + pmet_HMR_1003_REV [peroxisome] -> (5S,6S)-epoxy-(15R)-hydroxy-ETE [peroxisome] + H2O [peroxisome]
   Genes: EPHX2

1408. (arm) (arm_HMR_1007)
   (5S,6S)-epoxy-(15R)-hydroxy-ETE + H2O -> pmet_HMR_1007  (peroxisome)
   Genes: EPHX2 or EPHX1

1409. (No1) (HMR_1007No1)
   5.5556e-05 prot_P34913 [cytosol] + pmet_HMR_1007 [peroxisome] -> 15-epi-lipoxin B4 [peroxisome]
   Genes: EPHX2

1410. (reversible) (arm) (arm_HMR_1007_REV)
   15-epi-lipoxin B4 -> pmet_HMR_1007_REV  (peroxisome)
   Genes: EPHX2 or EPHX1

1411. (reversible) (No1) (HMR_1007_REVNo1)
   5.5556e-05 prot_P34913 [cytosol] + pmet_HMR_1007_REV [peroxisome] -> (5S,6S)-epoxy-(15R)-hydroxy-ETE [peroxisome] + H2O [peroxisome]
   Genes: EPHX2

1412. (reversible) (No2) (HMR_1007_REVNo2)
   5.2411e-06 prot_P07099 [cytosol] + pmet_HMR_1007_REV [peroxisome] -> (5S,6S)-epoxy-(15R)-hydroxy-ETE [peroxisome] + H2O [peroxisome]
   Genes: EPHX1

1413. (No2) (HMR_1007No2)
   5.2411e-06 prot_P07099 [cytosol] + pmet_HMR_1007 [peroxisome] -> 15-epi-lipoxin B4 [peroxisome]
   Genes: EPHX1

1414. (reversible) (No2) (HMR_1003_REVNo2)
   5.2411e-06 prot_P07099 [cytosol] + pmet_HMR_1003_REV [peroxisome] -> (5S,6S)-epoxy-(15R)-hydroxy-ETE [peroxisome] + H2O [peroxisome]
   Genes: EPHX1

1415. (No2) (HMR_1003No2)
   5.2411e-06 prot_P07099 [cytosol] + pmet_HMR_1003 [peroxisome] -> 15-epi-lipoxin A4 [peroxisome]
   Genes: EPHX1

1416. (No2) (HMR_0996No2)
   0.041646 prot_P23219 [cytosol] + pmet_HMR_0996 [peroxisome] -> 15(R)-HETE [peroxisome] + H2O [peroxisome] + NADP+ [peroxisome]
   Genes: PTGS1

1417. (No1) (HMR_1034No1)
   arachidonate [peroxisome] + O2 [peroxisome] + 6.0386e-06 prot_P18054 [cytosol] -> 12(S)-HPETE [peroxisome]
   Genes: ALOX12

1418. (arm) (arm_HMR_1048)
   12(S)-HPETE -> pmet_HMR_1048  (peroxisome)
   Genes: GPX7 or PRDX6 or GPX8 or GPX4 or GPX2 or GPX6 or GPX3 or GPX5 or GPX1

1419. (No1) (HMR_1048No1)
   4.1459e-07 prot_Q96SL4 [cytosol] + pmet_HMR_1048 [peroxisome] -> hepoxilin A3 [peroxisome]
   Genes: GPX7

1420. (arm) (arm_HMR_1054)
   GSH + hepoxilin A3 -> pmet_HMR_1054  (peroxisome)
   Genes: MGST1 or GSTO2 or GSTP1 or MGST2 or GSTT2 or GSTZ1 or GSTT2B or GSTM1 or GSTM5 or GSTM3 or MGST3 or PTGES or GSTO1 or HPGDS or GSTM4 or GSTA4 or GSTA3 or GSTA5 or GSTK1 or GSTM2 or GSTA1 or GSTA2

1421. (No1) (HMR_1054No1)
   2.0276e-07 prot_P10620 [cytosol] + pmet_HMR_1054 [peroxisome] -> hepoxilin A3-c [peroxisome]
   Genes: MGST1

1422. (reversible) (arm) (arm_HMR_1054_REV)
   hepoxilin A3-c -> pmet_HMR_1054_REV  (peroxisome)
   Genes: MGST1 or GSTO2 or GSTP1 or MGST2 or GSTT2 or GSTZ1 or GSTT2B or GSTM1 or GSTM5 or GSTM3 or MGST3 or PTGES or GSTO1 or HPGDS or GSTM4 or GSTA4 or GSTA3 or GSTA5 or GSTK1 or GSTM2 or GSTA1 or GSTA2

1423. (reversible) (No1) (HMR_1054_REVNo1)
   2.8935e-08 prot_P10620 [cytosol] + pmet_HMR_1054_REV [peroxisome] -> GSH [peroxisome] + hepoxilin A3 [peroxisome]
   Genes: MGST1

1424. (arm) (arm_HMR_1058)
   H2O + hepoxilin A3 -> pmet_HMR_1058  (peroxisome)
   Genes: EPHX2 or EPHX1

1425. (No1) (HMR_1058No1)
   5.5556e-05 prot_P34913 [cytosol] + pmet_HMR_1058 [peroxisome] -> trioxilin A3 [peroxisome]
   Genes: EPHX2

1426. (reversible) (arm) (arm_HMR_1058_REV)
   trioxilin A3 -> pmet_HMR_1058_REV  (peroxisome)
   Genes: EPHX2 or EPHX1

1427. (reversible) (No1) (HMR_1058_REVNo1)
   5.5556e-05 prot_P34913 [cytosol] + pmet_HMR_1058_REV [peroxisome] -> H2O [peroxisome] + hepoxilin A3 [peroxisome]
   Genes: EPHX2

1428. (reversible) (arm) (arm_HMR_1048_REV)
   hepoxilin A3 -> pmet_HMR_1048_REV  (peroxisome)
   Genes: GPX7 or PRDX6 or GPX8 or GPX4 or GPX2 or GPX6 or GPX3 or GPX5 or GPX1

1429. (reversible) (No1) (HMR_1048_REVNo1)
   4.1459e-07 prot_Q96SL4 [cytosol] + pmet_HMR_1048_REV [peroxisome] -> 12(S)-HPETE [peroxisome]
   Genes: GPX7

1430. (reversible) (No2) (HMR_1048_REVNo2)
   6.4152e-06 prot_P30041 [cytosol] + pmet_HMR_1048_REV [peroxisome] -> 12(S)-HPETE [peroxisome]
   Genes: PRDX6

1431. (reversible) (No3) (HMR_1048_REVNo3)
   4.1459e-07 prot_Q8TED1 [cytosol] + pmet_HMR_1048_REV [peroxisome] -> 12(S)-HPETE [peroxisome]
   Genes: GPX8

1432. (reversible) (No4) (HMR_1048_REVNo4)
   3.0525e-06 prot_P36969 [cytosol] + pmet_HMR_1048_REV [peroxisome] -> 12(S)-HPETE [peroxisome]
   Genes: GPX4

1433. (reversible) (No5) (HMR_1048_REVNo5)
   4.1459e-07 prot_P18283 [cytosol] + pmet_HMR_1048_REV [peroxisome] -> 12(S)-HPETE [peroxisome]
   Genes: GPX2

1434. (reversible) (No6) (HMR_1048_REVNo6)
   4.1459e-07 prot_P59796 [cytosol] + pmet_HMR_1048_REV [peroxisome] -> 12(S)-HPETE [peroxisome]
   Genes: GPX6

1435. (reversible) (No7) (HMR_1048_REVNo7)
   4.1459e-07 prot_P22352 [cytosol] + pmet_HMR_1048_REV [peroxisome] -> 12(S)-HPETE [peroxisome]
   Genes: GPX3

1436. (reversible) (No8) (HMR_1048_REVNo8)
   4.1459e-07 prot_O75715 [cytosol] + pmet_HMR_1048_REV [peroxisome] -> 12(S)-HPETE [peroxisome]
   Genes: GPX5

1437. (reversible) (No9) (HMR_1048_REVNo9)
   4.1459e-07 prot_P07203 [cytosol] + pmet_HMR_1048_REV [peroxisome] -> 12(S)-HPETE [peroxisome]
   Genes: GPX1

1438. (reversible) (No2) (HMR_1058_REVNo2)
   5.2411e-06 prot_P07099 [cytosol] + pmet_HMR_1058_REV [peroxisome] -> H2O [peroxisome] + hepoxilin A3 [peroxisome]
   Genes: EPHX1

1439. (No2) (HMR_1058No2)
   5.2411e-06 prot_P07099 [cytosol] + pmet_HMR_1058 [peroxisome] -> trioxilin A3 [peroxisome]
   Genes: EPHX1

1440. (reversible) (No2) (HMR_1054_REVNo2)
   2.8935e-08 prot_Q9H4Y5 [cytosol] + pmet_HMR_1054_REV [peroxisome] -> GSH [peroxisome] + hepoxilin A3 [peroxisome]
   Genes: GSTO2

1441. (reversible) (No3) (HMR_1054_REVNo3)
   2.8935e-08 prot_P09211 [cytosol] + pmet_HMR_1054_REV [peroxisome] -> GSH [peroxisome] + hepoxilin A3 [peroxisome]
   Genes: GSTP1

1442. (reversible) (No4) (HMR_1054_REVNo4)
   2.8935e-08 prot_Q99735 [cytosol] + pmet_HMR_1054_REV [peroxisome] -> GSH [peroxisome] + hepoxilin A3 [peroxisome]
   Genes: MGST2

1443. (reversible) (No5) (HMR_1054_REVNo5)
   2.8935e-08 prot_O43708 [cytosol] + pmet_HMR_1054_REV [peroxisome] -> GSH [peroxisome] + hepoxilin A3 [peroxisome]
   Genes: GSTZ1

1444. (reversible) (No6) (HMR_1054_REVNo6)
   2.8935e-08 prot_P0CG30 [cytosol] + pmet_HMR_1054_REV [peroxisome] -> GSH [peroxisome] + hepoxilin A3 [peroxisome]
   Genes: GSTT2B

1445. (reversible) (No7) (HMR_1054_REVNo7)
   2.8935e-08 prot_P09488 [cytosol] + pmet_HMR_1054_REV [peroxisome] -> GSH [peroxisome] + hepoxilin A3 [peroxisome]
   Genes: GSTM1

1446. (reversible) (No8) (HMR_1054_REVNo8)
   2.8935e-08 prot_P46439 [cytosol] + pmet_HMR_1054_REV [peroxisome] -> GSH [peroxisome] + hepoxilin A3 [peroxisome]
   Genes: GSTM5

1447. (reversible) (No9) (HMR_1054_REVNo9)
   2.8935e-08 prot_P21266 [cytosol] + pmet_HMR_1054_REV [peroxisome] -> GSH [peroxisome] + hepoxilin A3 [peroxisome]
   Genes: GSTM3

1448. (reversible) (No10) (HMR_1054_REVNo10)
   2.8935e-08 prot_O14880 [cytosol] + pmet_HMR_1054_REV [peroxisome] -> GSH [peroxisome] + hepoxilin A3 [peroxisome]
   Genes: MGST3

1449. (reversible) (No11) (HMR_1054_REVNo11)
   3.7037e-06 prot_O14684 [cytosol] + pmet_HMR_1054_REV [peroxisome] -> GSH [peroxisome] + hepoxilin A3 [peroxisome]
   Genes: PTGES

1450. (reversible) (No12) (HMR_1054_REVNo12)
   2.8935e-08 prot_P78417 [cytosol] + pmet_HMR_1054_REV [peroxisome] -> GSH [peroxisome] + hepoxilin A3 [peroxisome]
   Genes: GSTO1

1451. (reversible) (No13) (HMR_1054_REVNo13)
   2.8935e-08 prot_O60760 [cytosol] + pmet_HMR_1054_REV [peroxisome] -> GSH [peroxisome] + hepoxilin A3 [peroxisome]
   Genes: HPGDS

1452. (reversible) (No14) (HMR_1054_REVNo14)
   2.8935e-08 prot_Q03013 [cytosol] + pmet_HMR_1054_REV [peroxisome] -> GSH [peroxisome] + hepoxilin A3 [peroxisome]
   Genes: GSTM4

1453. (reversible) (No15) (HMR_1054_REVNo15)
   2.8935e-08 prot_O15217 [cytosol] + pmet_HMR_1054_REV [peroxisome] -> GSH [peroxisome] + hepoxilin A3 [peroxisome]
   Genes: GSTA4

1454. (reversible) (No16) (HMR_1054_REVNo16)
   2.8935e-08 prot_Q16772 [cytosol] + pmet_HMR_1054_REV [peroxisome] -> GSH [peroxisome] + hepoxilin A3 [peroxisome]
   Genes: GSTA3

1455. (reversible) (No17) (HMR_1054_REVNo17)
   2.8935e-08 prot_Q7RTV2 [cytosol] + pmet_HMR_1054_REV [peroxisome] -> GSH [peroxisome] + hepoxilin A3 [peroxisome]
   Genes: GSTA5

1456. (reversible) (No18) (HMR_1054_REVNo18)
   2.8935e-08 prot_Q9Y2Q3 [cytosol] + pmet_HMR_1054_REV [peroxisome] -> GSH [peroxisome] + hepoxilin A3 [peroxisome]
   Genes: GSTK1

1457. (reversible) (No19) (HMR_1054_REVNo19)
   2.8935e-08 prot_P28161 [cytosol] + pmet_HMR_1054_REV [peroxisome] -> GSH [peroxisome] + hepoxilin A3 [peroxisome]
   Genes: GSTM2

1458. (reversible) (No20) (HMR_1054_REVNo20)
   2.8935e-08 prot_P08263 [cytosol] + pmet_HMR_1054_REV [peroxisome] -> GSH [peroxisome] + hepoxilin A3 [peroxisome]
   Genes: GSTA1

1459. (reversible) (No21) (HMR_1054_REVNo21)
   2.8935e-08 prot_P09210 [cytosol] + pmet_HMR_1054_REV [peroxisome] -> GSH [peroxisome] + hepoxilin A3 [peroxisome]
   Genes: GSTA2

1460. (No2) (HMR_1054No2)
   2.0276e-07 prot_Q9H4Y5 [cytosol] + pmet_HMR_1054 [peroxisome] -> hepoxilin A3-c [peroxisome]
   Genes: GSTO2

1461. (No3) (HMR_1054No3)
   2.0276e-07 prot_P09211 [cytosol] + pmet_HMR_1054 [peroxisome] -> hepoxilin A3-c [peroxisome]
   Genes: GSTP1

1462. (No4) (HMR_1054No4)
   2.0276e-07 prot_Q99735 [cytosol] + pmet_HMR_1054 [peroxisome] -> hepoxilin A3-c [peroxisome]
   Genes: MGST2

1463. (No5) (HMR_1054No5)
   2.0276e-07 prot_O43708 [cytosol] + pmet_HMR_1054 [peroxisome] -> hepoxilin A3-c [peroxisome]
   Genes: GSTZ1

1464. (No6) (HMR_1054No6)
   2.0276e-07 prot_P0CG30 [cytosol] + pmet_HMR_1054 [peroxisome] -> hepoxilin A3-c [peroxisome]
   Genes: GSTT2B

1465. (No7) (HMR_1054No7)
   2.0276e-07 prot_P09488 [cytosol] + pmet_HMR_1054 [peroxisome] -> hepoxilin A3-c [peroxisome]
   Genes: GSTM1

1466. (No8) (HMR_1054No8)
   2.0276e-07 prot_P46439 [cytosol] + pmet_HMR_1054 [peroxisome] -> hepoxilin A3-c [peroxisome]
   Genes: GSTM5

1467. (No9) (HMR_1054No9)
   2.0276e-07 prot_P21266 [cytosol] + pmet_HMR_1054 [peroxisome] -> hepoxilin A3-c [peroxisome]
   Genes: GSTM3

1468. (No10) (HMR_1054No10)
   2.0276e-07 prot_O14880 [cytosol] + pmet_HMR_1054 [peroxisome] -> hepoxilin A3-c [peroxisome]
   Genes: MGST3

1469. (No11) (HMR_1054No11)
   3.7037e-06 prot_O14684 [cytosol] + pmet_HMR_1054 [peroxisome] -> hepoxilin A3-c [peroxisome]
   Genes: PTGES

1470. (No12) (HMR_1054No12)
   2.0276e-07 prot_P78417 [cytosol] + pmet_HMR_1054 [peroxisome] -> hepoxilin A3-c [peroxisome]
   Genes: GSTO1

1471. (No13) (HMR_1054No13)
   2.0276e-07 prot_O60760 [cytosol] + pmet_HMR_1054 [peroxisome] -> hepoxilin A3-c [peroxisome]
   Genes: HPGDS

1472. (No14) (HMR_1054No14)
   2.0276e-07 prot_Q03013 [cytosol] + pmet_HMR_1054 [peroxisome] -> hepoxilin A3-c [peroxisome]
   Genes: GSTM4

1473. (No15) (HMR_1054No15)
   2.0276e-07 prot_O15217 [cytosol] + pmet_HMR_1054 [peroxisome] -> hepoxilin A3-c [peroxisome]
   Genes: GSTA4

1474. (No16) (HMR_1054No16)
   2.0276e-07 prot_Q16772 [cytosol] + pmet_HMR_1054 [peroxisome] -> hepoxilin A3-c [peroxisome]
   Genes: GSTA3

1475. (No17) (HMR_1054No17)
   2.0276e-07 prot_Q7RTV2 [cytosol] + pmet_HMR_1054 [peroxisome] -> hepoxilin A3-c [peroxisome]
   Genes: GSTA5

1476. (No18) (HMR_1054No18)
   2.0276e-07 prot_Q9Y2Q3 [cytosol] + pmet_HMR_1054 [peroxisome] -> hepoxilin A3-c [peroxisome]
   Genes: GSTK1

1477. (No19) (HMR_1054No19)
   2.0276e-07 prot_P28161 [cytosol] + pmet_HMR_1054 [peroxisome] -> hepoxilin A3-c [peroxisome]
   Genes: GSTM2

1478. (No20) (HMR_1054No20)
   2.0276e-07 prot_P08263 [cytosol] + pmet_HMR_1054 [peroxisome] -> hepoxilin A3-c [peroxisome]
   Genes: GSTA1

1479. (No21) (HMR_1054No21)
   2.0276e-07 prot_P09210 [cytosol] + pmet_HMR_1054 [peroxisome] -> hepoxilin A3-c [peroxisome]
   Genes: GSTA2

1480. (No2) (HMR_1048No2)
   6.4152e-06 prot_P30041 [cytosol] + pmet_HMR_1048 [peroxisome] -> hepoxilin A3 [peroxisome]
   Genes: PRDX6

1481. (No3) (HMR_1048No3)
   4.1459e-07 prot_Q8TED1 [cytosol] + pmet_HMR_1048 [peroxisome] -> hepoxilin A3 [peroxisome]
   Genes: GPX8

1482. (No4) (HMR_1048No4)
   3.0525e-06 prot_P36969 [cytosol] + pmet_HMR_1048 [peroxisome] -> hepoxilin A3 [peroxisome]
   Genes: GPX4

1483. (No5) (HMR_1048No5)
   4.1459e-07 prot_P18283 [cytosol] + pmet_HMR_1048 [peroxisome] -> hepoxilin A3 [peroxisome]
   Genes: GPX2

1484. (No6) (HMR_1048No6)
   4.1459e-07 prot_P59796 [cytosol] + pmet_HMR_1048 [peroxisome] -> hepoxilin A3 [peroxisome]
   Genes: GPX6

1485. (No7) (HMR_1048No7)
   4.1459e-07 prot_P22352 [cytosol] + pmet_HMR_1048 [peroxisome] -> hepoxilin A3 [peroxisome]
   Genes: GPX3

1486. (No8) (HMR_1048No8)
   4.1459e-07 prot_O75715 [cytosol] + pmet_HMR_1048 [peroxisome] -> hepoxilin A3 [peroxisome]
   Genes: GPX5

1487. (No9) (HMR_1048No9)
   4.1459e-07 prot_P07203 [cytosol] + pmet_HMR_1048 [peroxisome] -> hepoxilin A3 [peroxisome]
   Genes: GPX1

1488. (No2) (HMR_3015No2)
   1.5964e-07 prot_P49753 [cytosol] + pmet_HMR_3015 [peroxisome] -> arachidonate [peroxisome] + CoA [peroxisome] + H+ [peroxisome]
   Genes: ACOT2

1489. (No3) (HMR_3015No3)
   1.5964e-07 prot_P50897 [cytosol] + pmet_HMR_3015 [peroxisome] -> arachidonate [peroxisome] + CoA [peroxisome] + H+ [peroxisome]
   Genes: PPT1

1490. (No4) (HMR_3015No4)
   1.4172e-07 prot_Q14032 [cytosol] + pmet_HMR_3015 [peroxisome] -> arachidonate [peroxisome] + CoA [peroxisome] + H+ [peroxisome]
   Genes: BAAT

1491. (No5) (HMR_3015No5)
   1.5964e-07 prot_Q8N9L9 [cytosol] + pmet_HMR_3015 [peroxisome] -> arachidonate [peroxisome] + CoA [peroxisome] + H+ [peroxisome]
   Genes: ACOT4

1492. (No6) (HMR_3015No6)
   1.5964e-07 prot_Q86TX2 [cytosol] + pmet_HMR_3015 [peroxisome] -> arachidonate [peroxisome] + CoA [peroxisome] + H+ [peroxisome]
   Genes: ACOT1

1493. (No7) (HMR_3015No7)
   1.5964e-07 prot_Q3I5F7 [cytosol] + pmet_HMR_3015 [peroxisome] -> arachidonate [peroxisome] + CoA [peroxisome] + H+ [peroxisome]
   Genes: ACOT6

1494. (No8) (HMR_3015No8)
   1.5964e-07 prot_Q9UMR5 [cytosol] + pmet_HMR_3015 [peroxisome] -> arachidonate [peroxisome] + CoA [peroxisome] + H+ [peroxisome]
   Genes: PPT2

1495. Arachidonate 5-Lipoxygenase (No1) (RE2048NNo1)
   O2 [nucleus] + 15(R)-HETE [nucleus] + 2.1204e-05 prot_P09917 [cytosol] -> H2O [nucleus] + (5S,6S)-epoxy-(15R)-hydroxy-ETE [nucleus]
   Genes: ALOX5

1496. Unspecific Monooxygenase (arm) (arm_RE3287R)
   arachidonate + FADH2 + O2 -> pmet_RE3287R  (endoplasmic reticulum)
   Genes: CYP3A43 or CYP2D6 or CYP3A5 or CYP2C18 or CYP2E1 or CYP2J2 or CYP19A1 or CYP1B1 or CYP2C9 or CYP2C8 or CYP1A1 or CYP1A2 or CYP4B1 or CYP3A4 or CYP3A7 or CYP2S1 or CYP4F11 or CYP4Z1 or CYP4F12 or CYP4X1 or CYP4F8 or CYP2B6 or CYP2F1 or CYP2A13 or CYP2A7 or CYP2A6

1497. Unspecific Monooxygenase (No1) (RE3287RNo1)
   2.1701e-06 prot_Q9HB55 [cytosol] + pmet_RE3287R [endoplasmic reticulum] -> FAD [endoplasmic reticulum] + H2O [endoplasmic reticulum] + 11,12-EET [endoplasmic reticulum]
   Genes: CYP3A43

1498. Unspecific Monooxygenase (No2) (RE3287RNo2)
   2.1701e-06 prot_P10635 [cytosol] + pmet_RE3287R [endoplasmic reticulum] -> FAD [endoplasmic reticulum] + H2O [endoplasmic reticulum] + 11,12-EET [endoplasmic reticulum]
   Genes: CYP2D6

1499. Unspecific Monooxygenase (No3) (RE3287RNo3)
   2.1701e-06 prot_P20815 [cytosol] + pmet_RE3287R [endoplasmic reticulum] -> FAD [endoplasmic reticulum] + H2O [endoplasmic reticulum] + 11,12-EET [endoplasmic reticulum]
   Genes: CYP3A5

1500. Unspecific Monooxygenase (No4) (RE3287RNo4)
   2.1701e-06 prot_P33260 [cytosol] + pmet_RE3287R [endoplasmic reticulum] -> FAD [endoplasmic reticulum] + H2O [endoplasmic reticulum] + 11,12-EET [endoplasmic reticulum]
   Genes: CYP2C18

1501. Unspecific Monooxygenase (No5) (RE3287RNo5)
   6.5669e-06 prot_P05181 [cytosol] + pmet_RE3287R [endoplasmic reticulum] -> FAD [endoplasmic reticulum] + H2O [endoplasmic reticulum] + 11,12-EET [endoplasmic reticulum]
   Genes: CYP2E1

1502. Unspecific Monooxygenase (No6) (RE3287RNo6)
   2.1701e-06 prot_P51589 [cytosol] + pmet_RE3287R [endoplasmic reticulum] -> FAD [endoplasmic reticulum] + H2O [endoplasmic reticulum] + 11,12-EET [endoplasmic reticulum]
   Genes: CYP2J2

1503. Unspecific Monooxygenase (No7) (RE3287RNo7)
   2.1701e-06 prot_P11511 [cytosol] + pmet_RE3287R [endoplasmic reticulum] -> FAD [endoplasmic reticulum] + H2O [endoplasmic reticulum] + 11,12-EET [endoplasmic reticulum]
   Genes: CYP19A1

1504. Unspecific Monooxygenase (No8) (RE3287RNo8)
   2.1701e-06 prot_Q16678 [cytosol] + pmet_RE3287R [endoplasmic reticulum] -> FAD [endoplasmic reticulum] + H2O [endoplasmic reticulum] + 11,12-EET [endoplasmic reticulum]
   Genes: CYP1B1

1505. Unspecific Monooxygenase (No9) (RE3287RNo9)
   6.5669e-06 prot_P11712 [cytosol] + pmet_RE3287R [endoplasmic reticulum] -> FAD [endoplasmic reticulum] + H2O [endoplasmic reticulum] + 11,12-EET [endoplasmic reticulum]
   Genes: CYP2C9

1506. Unspecific Monooxygenase (No10) (RE3287RNo10)
   2.1701e-06 prot_P10632 [cytosol] + pmet_RE3287R [endoplasmic reticulum] -> FAD [endoplasmic reticulum] + H2O [endoplasmic reticulum] + 11,12-EET [endoplasmic reticulum]
   Genes: CYP2C8

1507. Unspecific Monooxygenase (No11) (RE3287RNo11)
   2.1701e-06 prot_P04798 [cytosol] + pmet_RE3287R [endoplasmic reticulum] -> FAD [endoplasmic reticulum] + H2O [endoplasmic reticulum] + 11,12-EET [endoplasmic reticulum]
   Genes: CYP1A1

1508. Unspecific Monooxygenase (No12) (RE3287RNo12)
   2.1701e-06 prot_P05177 [cytosol] + pmet_RE3287R [endoplasmic reticulum] -> FAD [endoplasmic reticulum] + H2O [endoplasmic reticulum] + 11,12-EET [endoplasmic reticulum]
   Genes: CYP1A2

1509. Unspecific Monooxygenase (No13) (RE3287RNo13)
   2.1701e-06 prot_P13584 [cytosol] + pmet_RE3287R [endoplasmic reticulum] -> FAD [endoplasmic reticulum] + H2O [endoplasmic reticulum] + 11,12-EET [endoplasmic reticulum]
   Genes: CYP4B1

1510. Unspecific Monooxygenase (No14) (RE3287RNo14)
   2.1701e-06 prot_P08684 [cytosol] + pmet_RE3287R [endoplasmic reticulum] -> FAD [endoplasmic reticulum] + H2O [endoplasmic reticulum] + 11,12-EET [endoplasmic reticulum]
   Genes: CYP3A4

1511. Unspecific Monooxygenase (No15) (RE3287RNo15)
   2.1701e-06 prot_P24462 [cytosol] + pmet_RE3287R [endoplasmic reticulum] -> FAD [endoplasmic reticulum] + H2O [endoplasmic reticulum] + 11,12-EET [endoplasmic reticulum]
   Genes: CYP3A7

1512. Unspecific Monooxygenase (No16) (RE3287RNo16)
   2.1701e-06 prot_Q96SQ9 [cytosol] + pmet_RE3287R [endoplasmic reticulum] -> FAD [endoplasmic reticulum] + H2O [endoplasmic reticulum] + 11,12-EET [endoplasmic reticulum]
   Genes: CYP2S1

1513. Unspecific Monooxygenase (No17) (RE3287RNo17)
   6.5669e-06 prot_Q9HBI6 [cytosol] + pmet_RE3287R [endoplasmic reticulum] -> FAD [endoplasmic reticulum] + H2O [endoplasmic reticulum] + 11,12-EET [endoplasmic reticulum]
   Genes: CYP4F11

1514. Unspecific Monooxygenase (No18) (RE3287RNo18)
   2.1701e-06 prot_Q86W10 [cytosol] + pmet_RE3287R [endoplasmic reticulum] -> FAD [endoplasmic reticulum] + H2O [endoplasmic reticulum] + 11,12-EET [endoplasmic reticulum]
   Genes: CYP4Z1

1515. Unspecific Monooxygenase (No19) (RE3287RNo19)
   2.1701e-06 prot_Q9HCS2 [cytosol] + pmet_RE3287R [endoplasmic reticulum] -> FAD [endoplasmic reticulum] + H2O [endoplasmic reticulum] + 11,12-EET [endoplasmic reticulum]
   Genes: CYP4F12

1516. Unspecific Monooxygenase (No20) (RE3287RNo20)
   2.1701e-06 prot_Q8N118 [cytosol] + pmet_RE3287R [endoplasmic reticulum] -> FAD [endoplasmic reticulum] + H2O [endoplasmic reticulum] + 11,12-EET [endoplasmic reticulum]
   Genes: CYP4X1

1517. Unspecific Monooxygenase (No21) (RE3287RNo21)
   2.1701e-06 prot_P98187 [cytosol] + pmet_RE3287R [endoplasmic reticulum] -> FAD [endoplasmic reticulum] + H2O [endoplasmic reticulum] + 11,12-EET [endoplasmic reticulum]
   Genes: CYP4F8

1518. Unspecific Monooxygenase (No22) (RE3287RNo22)
   6.5669e-06 prot_P20813 [cytosol] + pmet_RE3287R [endoplasmic reticulum] -> FAD [endoplasmic reticulum] + H2O [endoplasmic reticulum] + 11,12-EET [endoplasmic reticulum]
   Genes: CYP2B6

1519. Unspecific Monooxygenase (No23) (RE3287RNo23)
   2.1701e-06 prot_P24903 [cytosol] + pmet_RE3287R [endoplasmic reticulum] -> FAD [endoplasmic reticulum] + H2O [endoplasmic reticulum] + 11,12-EET [endoplasmic reticulum]
   Genes: CYP2F1

1520. Unspecific Monooxygenase (No24) (RE3287RNo24)
   2.1701e-06 prot_Q16696 [cytosol] + pmet_RE3287R [endoplasmic reticulum] -> FAD [endoplasmic reticulum] + H2O [endoplasmic reticulum] + 11,12-EET [endoplasmic reticulum]
   Genes: CYP2A13

1521. Unspecific Monooxygenase (No25) (RE3287RNo25)
   2.1701e-06 prot_P20853 [cytosol] + pmet_RE3287R [endoplasmic reticulum] -> FAD [endoplasmic reticulum] + H2O [endoplasmic reticulum] + 11,12-EET [endoplasmic reticulum]
   Genes: CYP2A7

1522. Unspecific Monooxygenase (No26) (RE3287RNo26)
   6.5669e-06 prot_P11509 [cytosol] + pmet_RE3287R [endoplasmic reticulum] -> FAD [endoplasmic reticulum] + H2O [endoplasmic reticulum] + 11,12-EET [endoplasmic reticulum]
   Genes: CYP2A6

1523. Leukotriene-B4 20-Monooxygenase (arm) (arm_RE3474R)
   5(S)-HETE + H+ + NADPH + O2 -> pmet_RE3474R  (endoplasmic reticulum)
   Genes: CYP4F22 or CYP4F2 or CYP4F3

1524. Leukotriene-B4 20-Monooxygenase (No1) (RE3474RNo1)
   0.00010808 prot_Q6NT55 [cytosol] + pmet_RE3474R [endoplasmic reticulum] -> H2O [endoplasmic reticulum] + NADP+ [endoplasmic reticulum] + 20-hydroxy-5S-HETE [endoplasmic reticulum]
   Genes: CYP4F22

1525. Leukotriene-B4 20-Monooxygenase (No2) (RE3474RNo2)
   0.0006065 prot_P78329 [cytosol] + pmet_RE3474R [endoplasmic reticulum] -> H2O [endoplasmic reticulum] + NADP+ [endoplasmic reticulum] + 20-hydroxy-5S-HETE [endoplasmic reticulum]
   Genes: CYP4F2

1526. Leukotriene-B4 20-Monooxygenase (No3) (RE3474RNo3)
   1.177e-05 prot_Q08477 [cytosol] + pmet_RE3474R [endoplasmic reticulum] -> H2O [endoplasmic reticulum] + NADP+ [endoplasmic reticulum] + 20-hydroxy-5S-HETE [endoplasmic reticulum]
   Genes: CYP4F3

1527. Arachidonate 5-Lipoxygenase (No1) (RE3475NNo1)
   O2 [nucleus] + 2 5(S)-HETE [nucleus] + 2.1204e-05 prot_P09917 [cytosol] -> 2 5,15-DiHETE [nucleus]
   Genes: ALOX5

1528. Arachidonate 5-Lipoxygenase (No1) (RE3513NNo1)
   O2 [nucleus] + 2 12(S)-HETE [nucleus] + 2.1204e-05 prot_P09917 [cytosol] -> 2 leukotriene B4 [nucleus]
   Genes: ALOX5

1529. Arachidonate 12-Lipoxygenase (RE3525X), EC 1.13.11.31
   O2 + 2 5(S)-HETE -> 2 leukotriene B4  (peroxisome)

1530. Carbonyl Reductase (NADPH) (No1) (RE3470XNo1)
   leukotriene B4 [peroxisome] + NADP+ [peroxisome] + 1.1292e-06 prot_Q9BTZ2 [cytosol] -> H+ [peroxisome] + NADPH [peroxisome] + 5-oxo-12-HETE [peroxisome]
   Genes: DHRS4

1531. Carbonyl Reductase (NADPH) (reversible) (No1) (RE3470X_REVNo1)
   H+ [peroxisome] + NADPH [peroxisome] + 5-oxo-12-HETE [peroxisome] + 1.5518e-06 prot_Q9BTZ2 [cytosol] -> leukotriene B4 [peroxisome] + NADP+ [peroxisome]
   Genes: DHRS4

1532. Arachidonate 12-Lipoxygenase (RE3526M), EC 1.13.11.31
   O2 + 2 5-oxo-ETE -> 2 5-oxo-12-HETE  (mitochondria)

1533. Carbonyl Reductase (NADPH) (reversible) (No1) (RE3470M_REVNo1)
   H+ [mitochondria] + NADPH [mitochondria] + 5-oxo-12-HETE [mitochondria] + 1.5518e-06 prot_Q9BTZ2 [cytosol] -> leukotriene B4 [mitochondria] + NADP+ [mitochondria]
   Genes: DHRS4

1534. Carbonyl Reductase (NADPH) (No1) (RE3470MNo1)
   leukotriene B4 [mitochondria] + NADP+ [mitochondria] + 1.1292e-06 prot_Q9BTZ2 [cytosol] -> H+ [mitochondria] + NADPH [mitochondria] + 5-oxo-12-HETE [mitochondria]
   Genes: DHRS4

1535. Arachidonate 12-Lipoxygenase (RE3526X), EC 1.13.11.31
   O2 + 2 5-oxo-ETE -> 2 5-oxo-12-HETE  (peroxisome)

1536. (arm) (arm_HMR_0963)
   5(S)-HPETE + 2 GSH -> pmet_HMR_0963  (mitochondria)
   Genes: GPX7 or PRDX6 or GPX8 or GPX4 or GPX2 or GPX6 or GPX3 or GPX5 or GPX1

1537. (No1) (HMR_0963No1)
   1.3607e-06 prot_Q96SL4 [cytosol] + pmet_HMR_0963 [mitochondria] -> 5(S)-HETE [mitochondria] + GSSG [mitochondria] + H2O [mitochondria]
   Genes: GPX7

1538. (No1) (HMR_0964No1)
   5(S)-HETE [mitochondria] + 2 H+ [mitochondria] + O2 [mitochondria] + 2.1204e-05 prot_P18054 [cytosol] -> H2O [mitochondria] + leukotriene B4 [mitochondria]
   Genes: ALOX12

1539. Carbonyl Reductase (NADPH) (No1) (RE3476MNo1)
   5(S)-HETE [mitochondria] + NADP+ [mitochondria] + 1.1292e-06 prot_Q9BTZ2 [cytosol] -> H+ [mitochondria] + NADPH [mitochondria] + 5-oxo-ETE [mitochondria]
   Genes: DHRS4

1540. Carbonyl Reductase (NADPH) (reversible) (No1) (RE3476M_REVNo1)
   H+ [mitochondria] + NADPH [mitochondria] + 5-oxo-ETE [mitochondria] + 1.5518e-06 prot_Q9BTZ2 [cytosol] -> 5(S)-HETE [mitochondria] + NADP+ [mitochondria]
   Genes: DHRS4

1541. (No2) (HMR_0963No2)
   6.4152e-06 prot_P30041 [cytosol] + pmet_HMR_0963 [mitochondria] -> 5(S)-HETE [mitochondria] + GSSG [mitochondria] + H2O [mitochondria]
   Genes: PRDX6

1542. (No3) (HMR_0963No3)
   1.3607e-06 prot_Q8TED1 [cytosol] + pmet_HMR_0963 [mitochondria] -> 5(S)-HETE [mitochondria] + GSSG [mitochondria] + H2O [mitochondria]
   Genes: GPX8

1543. (No4) (HMR_0963No4)
   3.0525e-06 prot_P36969 [cytosol] + pmet_HMR_0963 [mitochondria] -> 5(S)-HETE [mitochondria] + GSSG [mitochondria] + H2O [mitochondria]
   Genes: GPX4

1544. (No5) (HMR_0963No5)
   1.3607e-06 prot_P18283 [cytosol] + pmet_HMR_0963 [mitochondria] -> 5(S)-HETE [mitochondria] + GSSG [mitochondria] + H2O [mitochondria]
   Genes: GPX2

1545. (No6) (HMR_0963No6)
   1.3607e-06 prot_P59796 [cytosol] + pmet_HMR_0963 [mitochondria] -> 5(S)-HETE [mitochondria] + GSSG [mitochondria] + H2O [mitochondria]
   Genes: GPX6

1546. (No7) (HMR_0963No7)
   1.3607e-06 prot_P22352 [cytosol] + pmet_HMR_0963 [mitochondria] -> 5(S)-HETE [mitochondria] + GSSG [mitochondria] + H2O [mitochondria]
   Genes: GPX3

1547. (No8) (HMR_0963No8)
   1.3607e-06 prot_O75715 [cytosol] + pmet_HMR_0963 [mitochondria] -> 5(S)-HETE [mitochondria] + GSSG [mitochondria] + H2O [mitochondria]
   Genes: GPX5

1548. (No9) (HMR_0963No9)
   1.3607e-06 prot_P07203 [cytosol] + pmet_HMR_0963 [mitochondria] -> 5(S)-HETE [mitochondria] + GSSG [mitochondria] + H2O [mitochondria]
   Genes: GPX1

1549. Carbonyl Reductase (NADPH) (No1) (RE3476XNo1)
   NADP+ [peroxisome] + 5(S)-HETE [peroxisome] + 1.1292e-06 prot_Q9BTZ2 [cytosol] -> H+ [peroxisome] + NADPH [peroxisome] + 5-oxo-ETE [peroxisome]
   Genes: DHRS4

1550. Carbonyl Reductase (NADPH) (reversible) (No1) (RE3476X_REVNo1)
   H+ [peroxisome] + NADPH [peroxisome] + 5-oxo-ETE [peroxisome] + 1.5518e-06 prot_Q9BTZ2 [cytosol] -> NADP+ [peroxisome] + 5(S)-HETE [peroxisome]
   Genes: DHRS4

1551. Glutathione Peroxidase (arm) (arm_RE3520M)
   12(S)-HPETE -> pmet_RE3520M  (mitochondria)
   Genes: GPX4 or GPX1

1552. Glutathione Peroxidase (No1) (RE3520MNo1)
   3.0525e-06 prot_P36969 [cytosol] + pmet_RE3520M [mitochondria] -> hepoxilin A3 [mitochondria]
   Genes: GPX4

1553. Glutathione Transferase (arm) (arm_RE3521M)
   GSH + hepoxilin A3 -> pmet_RE3521M  (mitochondria)
   Genes: MGST1 or GSTZ1 or GSTK1

1554. Glutathione Transferase (No1) (RE3521MNo1)
   2.0276e-07 prot_P10620 [cytosol] + pmet_RE3521M [mitochondria] -> hepoxilin A3-c [mitochondria]
   Genes: MGST1

1555. Glutathione Transferase (reversible) (arm) (arm_RE3521M_REV)
   hepoxilin A3-c -> pmet_RE3521M_REV  (mitochondria)
   Genes: MGST1 or GSTZ1 or GSTK1

1556. Glutathione Transferase (reversible) (No1) (RE3521M_REVNo1)
   2.8935e-08 prot_P10620 [cytosol] + pmet_RE3521M_REV [mitochondria] -> GSH [mitochondria] + hepoxilin A3 [mitochondria]
   Genes: MGST1

1557. Glutathione Peroxidase (reversible) (arm) (arm_RE3520M_REV)
   hepoxilin A3 -> pmet_RE3520M_REV  (mitochondria)
   Genes: GPX4 or GPX1

1558. Glutathione Peroxidase (reversible) (No1) (RE3520M_REVNo1)
   3.0525e-06 prot_P36969 [cytosol] + pmet_RE3520M_REV [mitochondria] -> 12(S)-HPETE [mitochondria]
   Genes: GPX4

1559. Glutathione Peroxidase (reversible) (No2) (RE3520M_REVNo2)
   4.1459e-07 prot_P07203 [cytosol] + pmet_RE3520M_REV [mitochondria] -> 12(S)-HPETE [mitochondria]
   Genes: GPX1

1560. Glutathione Transferase (reversible) (No2) (RE3521M_REVNo2)
   2.8935e-08 prot_O43708 [cytosol] + pmet_RE3521M_REV [mitochondria] -> GSH [mitochondria] + hepoxilin A3 [mitochondria]
   Genes: GSTZ1

1561. Glutathione Transferase (reversible) (No3) (RE3521M_REVNo3)
   2.8935e-08 prot_Q9Y2Q3 [cytosol] + pmet_RE3521M_REV [mitochondria] -> GSH [mitochondria] + hepoxilin A3 [mitochondria]
   Genes: GSTK1

1562. Glutathione Transferase (No2) (RE3521MNo2)
   2.0276e-07 prot_O43708 [cytosol] + pmet_RE3521M [mitochondria] -> hepoxilin A3-c [mitochondria]
   Genes: GSTZ1

1563. Glutathione Transferase (No3) (RE3521MNo3)
   2.0276e-07 prot_Q9Y2Q3 [cytosol] + pmet_RE3521M [mitochondria] -> hepoxilin A3-c [mitochondria]
   Genes: GSTK1

1564. Glutathione Peroxidase (No2) (RE3520MNo2)
   4.1459e-07 prot_P07203 [cytosol] + pmet_RE3520M [mitochondria] -> hepoxilin A3 [mitochondria]
   Genes: GPX1

1565. Glutathione Peroxidase (No1) (RE3520NNo1)
   12(S)-HPETE [nucleus] + 3.0525e-06 prot_P36969 [cytosol] -> hepoxilin A3 [nucleus]
   Genes: GPX4

1566. Glutathione Peroxidase (reversible) (No1) (RE3520N_REVNo1)
   hepoxilin A3 [nucleus] + 3.0525e-06 prot_P36969 [cytosol] -> 12(S)-HPETE [nucleus]
   Genes: GPX4